EMBL GEMs Catenovulum agarivorans YM01: Cell Envelope Biosynthesis
Organism: Catenovulum agarivorans YM01
122 reactions and 45 genes.
The model file names no subsystems; reactions are grouped by the subsystem or pathway that their identifiers have in BiGG, VMH, KEGG or MetaCyc, so a group may be only a fragment of its pathway.

reaction | equation | compartment | EC | gene rule | PMID
3OAR40: 3-oxoacyl-[acyl-carrier-protein] reductase (n-C4:0) | Acetoacetyl-ACP + H+ + NADPH ⇌ (3R)-3-Hydroxyacyl-[acyl-carrier protein] + NADP+ | cytosol | 1.1.1.100 | WP_016956757.1 or WP_016956844.1 | -
3HAD40: 3-hydroxyacyl-[acyl-carrier-protein] dehydratase (n-C4:0) | (3R)-3-Hydroxyacyl-[acyl-carrier protein] → But-2-enoyl-[acyl-carrier protein] + H2O | cytosol | 4.2.1.58 | WP_016955019.1 or WP_016955864.1 or WP_016956413.1 | -
EAR40y: Enoyl-[acyl-carrier-protein] reductase (NADPH) (n-C4:0) | But-2-enoyl-[acyl-carrier protein] + H+ + NADPH → Butyryl-ACP (n-C4:0ACP) + NADP+ | cytosol | 2.3.1.86 | - | -
3OAS60: 3-oxoacyl-[acyl-carrier-protein] synthase (n-C6:0) | Butyryl-ACP (n-C4:0ACP) + H+ + Malonyl-[acyl-carrier protein] → 3-Oxohexanoyl-[acyl-carrier protein] + Acyl carrier protein + CO2 | cytosol | 2.3.1.86 | WP_016955632.1 or WP_016956396.1 or WP_016956402.1 or WP_016956405.1 or WP_026016884.1 | -
3OAR60: 3-oxoacyl-[acyl-carrier-protein] reductase (n-C6:0) | 3-Oxohexanoyl-[acyl-carrier protein] + H+ + NADPH ⇌ (R)-3-Hydroxyhexanoyl-[acyl-carrier protein] + NADP+ | cytosol | 2.3.1.86 | WP_016956757.1 or WP_016956844.1 | -
3HAD60: 3-hydroxyacyl-[acyl-carrier-protein] dehydratase (n-C6:0) | (R)-3-Hydroxyhexanoyl-[acyl-carrier protein] → H2O + Trans-Hex-2-enoyl-[acyl-carrier protein] | cytosol | 4.2.1.59 | WP_016955019.1 or WP_016955864.1 or WP_016956413.1 | -
EAR60x: Enoyl-[acyl-carrier-protein] reductase (NADH) (n-C6:0) | H+ + NADH + Trans-Hex-2-enoyl-[acyl-carrier protein] → Hexanoyl-ACP (n-C6:0ACP) + NAD+ | cytosol | 2.3.1.- | - | -
3OAS80: 3-oxoacyl-[acyl-carrier-protein] synthase (n-C8:0) | H+ + Hexanoyl-ACP (n-C6:0ACP) + Malonyl-[acyl-carrier protein] → 3-Oxooctanoyl-[acyl-carrier protein] + Acyl carrier protein + CO2 | cytosol | 2.3.1.86 | WP_016955632.1 or WP_016956396.1 or WP_016956402.1 or WP_016956405.1 or WP_026016884.1 | -
3OAR80: 3-oxoacyl-[acyl-carrier-protein] reductase (n-C8:0) | 3-Oxooctanoyl-[acyl-carrier protein] + H+ + NADPH ⇌ (R)-3-Hydroxyoctanoyl-[acyl-carrier protein] + NADP+ | cytosol | 2.3.1.86 | WP_016956757.1 or WP_016956844.1 | -
3HAD80: 3-hydroxyacyl-[acyl-carrier-protein] dehydratase (n-C8:0) | (R)-3-Hydroxyoctanoyl-[acyl-carrier protein] → H2O + Trans-Oct-2-enoyl-[acyl-carrier protein] | cytosol | 4.2.1.59 | WP_016955019.1 or WP_016955864.1 or WP_016956413.1 | -
EAR80x: Enoyl-[acyl-carrier-protein] reductase (NADH) (n-C8:0) | H+ + NADH + Trans-Oct-2-enoyl-[acyl-carrier protein] → NAD+ + Octanoyl-ACP (n-C8:0ACP) | cytosol | 2.3.1.- | - | -
3OAS100: 3-oxoacyl-[acyl-carrier-protein] synthase (n-C10:0) | H+ + Malonyl-[acyl-carrier protein] + Octanoyl-ACP (n-C8:0ACP) → 3-Oxodecanoyl-[acyl-carrier protein] + Acyl carrier protein + CO2 | cytosol | 2.3.1.86 | WP_016955632.1 or WP_016956396.1 or WP_016956402.1 or WP_016956405.1 or WP_026016884.1 | -
3OAR100: 3-oxoacyl-[acyl-carrier-protein] reductase (n-C10:0) | 3-Oxodecanoyl-[acyl-carrier protein] + H+ + NADPH ⇌ (R)-3-Hydroxydecanoyl-[acyl-carrier protein] + NADP+ | cytosol | 2.3.1.86 | WP_016956757.1 or WP_016956844.1 | -
3HAD100: 3-hydroxyacyl-[acyl-carrier-protein] dehydratase (n-C10:0) | (R)-3-Hydroxydecanoyl-[acyl-carrier protein] → H2O + Trans-Dec-2-enoyl-[acyl-carrier protein] | cytosol | 4.2.1.59 | WP_016955019.1 or WP_016955864.1 or WP_016956413.1 | -
T2DECAI: Trans-2-decenoyl-ACP isomerase | Trans-Dec-2-enoyl-[acyl-carrier protein] ⇌ Cis-dec-3-enoyl-[acyl-carrier protein] (n-C10:1) | cytosol | - | WP_016955019.1 | -
3OAS121: 3-oxoacyl-[acyl-carrier-protein] synthase (n-C12:1) | Cis-dec-3-enoyl-[acyl-carrier protein] (n-C10:1) + H+ + Malonyl-[acyl-carrier protein] → 3-oxo-cis-dodec-5-enoyl-[acyl-carrier protein] + Acyl carrier protein + CO2 | cytosol | 2.3.1.41 | WP_016955632.1 or WP_016956396.1 or WP_016956402.1 or WP_016956405.1 | -
3OAR121: 3-oxoacyl-[acyl-carrier-protein] reductase (n-C12:1) | 3-oxo-cis-dodec-5-enoyl-[acyl-carrier protein] + H+ + NADPH → (R)-3-hydroxy-cis-dodec-5-enoyl-[acyl-carrier protein] + NADP+ | cytosol | 1.1.1.100 | WP_016956757.1 or WP_016956844.1 | -
3HAD121: 3-hydroxyacyl-[acyl-carrier-protein] dehydratase (n-C12:1) | (R)-3-hydroxy-cis-dodec-5-enoyl-[acyl-carrier protein] → H2O + Trans-3-cis-5-dodecenoyl-[acyl-carrier protein] | cytosol | 4.2.1.61 | WP_016955019.1 or WP_016955864.1 or WP_016956413.1 | -
EAR121x: Enoyl-[acyl-carrier-protein] reductase (NADH) (n-C12:1) | H+ + NADH + Trans-3-cis-5-dodecenoyl-[acyl-carrier protein] → Cis-dodec-5-enoyl-[acyl-carrier protein] (n-C12:1) + NAD+ | cytosol | 1.3.1.9 | - | -
3OAS141: 3-oxoacyl-[acyl-carrier-protein] synthase (n-C14:1) | Cis-dodec-5-enoyl-[acyl-carrier protein] (n-C12:1) + H+ + Malonyl-[acyl-carrier protein] → 3-oxo-cis-myristol-7-eoyl-[acyl-carrier protein] + Acyl carrier protein + CO2 | cytosol | 2.3.1.41 | WP_016955632.1 or WP_016956396.1 or WP_016956402.1 or WP_016956405.1 | -
3OAR141: 3-oxoacyl-[acyl-carrier-protein] reductase (n-C14:1) | 3-oxo-cis-myristol-7-eoyl-[acyl-carrier protein] + H+ + NADPH → (R)-3-hydroxy-cis-myristol-7-eoyl-[acyl-carrier protein] + NADP+ | cytosol | 1.1.1.100 | WP_016956757.1 or WP_016956844.1 | -
3HAD141: 3-hydroxyacyl-[acyl-carrier-protein] dehydratase (n-C14:1) | (R)-3-hydroxy-cis-myristol-7-eoyl-[acyl-carrier protein] → H2O + Trans-3-cis-7-myristoleoyl-[acyl-carrier protein] | cytosol | 4.2.1.61 | WP_016955019.1 or WP_016955864.1 or WP_016956413.1 | -
EAR141x: Enoyl-[acyl-carrier-protein] reductase (NADH) (n-C14:1) | H+ + NADH + Trans-3-cis-7-myristoleoyl-[acyl-carrier protein] → NAD+ + Cis-tetradec-7-enoyl-[acyl-carrier protein] (n-C14:1) | cytosol | 1.3.1.9 | - | -
3OAS161: 3-oxoacyl-[acyl-carrier-protein] synthase (n-C16:1) | H+ + Malonyl-[acyl-carrier protein] + Cis-tetradec-7-enoyl-[acyl-carrier protein] (n-C14:1) → 3-oxo-cis-palm-9-eoyl-[acyl-carrier protein] + Acyl carrier protein + CO2 | cytosol | 2.3.1.41 | WP_016955632.1 or WP_016956396.1 or WP_016956402.1 or WP_016956405.1 | -
3OAR161: 3-oxoacyl-[acyl-carrier-protein] reductase (n-C16:1) | 3-oxo-cis-palm-9-eoyl-[acyl-carrier protein] + H+ + NADPH → (R)-3-hydroxy-cis-palm-9-eoyl-[acyl-carrier protein] + NADP+ | cytosol | 1.1.1.100 | WP_016956757.1 or WP_016956844.1 | -
3HAD161: 3-hydroxyacyl-[acyl-carrier-protein] dehydratase (n-C16:1) | (R)-3-hydroxy-cis-palm-9-eoyl-[acyl-carrier protein] → H2O + Trans-3-cis-9-palmitoleoyl-[acyl-carrier protein] | cytosol | 4.2.1.61 | WP_016955019.1 or WP_016955864.1 or WP_016956413.1 | -
EAR161x: Enoyl-[acyl-carrier-protein] reductase (NADH) (n-C16:1) | H+ + NADH + Trans-3-cis-9-palmitoleoyl-[acyl-carrier protein] → Cis-hexadec-9-enoyl-[acyl-carrier protein] (n-C16:1) + NAD+ | cytosol | 1.3.1.9 | - | -
3OAS181: 3-oxoacyl-[acyl-carrier-protein] synthase (n-C18:1) | H+ + Cis-hexadec-9-enoyl-[acyl-carrier protein] (n-C16:1) + Malonyl-[acyl-carrier protein] → 3-oxo-cis-vacc-11-enoyl-[acyl-carrier protein] + Acyl carrier protein + CO2 | cytosol | 2.3.1.179 | WP_016955632.1 or WP_016956396.1 or WP_016956402.1 or WP_016956405.1 or WP_026016884.1 | -
3OAR181: 3-oxoacyl-[acyl-carrier-protein] reductase (n-C18:1) | 3-oxo-cis-vacc-11-enoyl-[acyl-carrier protein] + H+ + NADPH → (R)-3-hydroxy-cis-vacc-11-enoyl-[acyl-carrier protein] + NADP+ | cytosol | 1.1.1.100 | WP_016956757.1 or WP_016956844.1 | -
3HAD181: 3-hydroxyacyl-[acyl-carrier-protein] dehydratase (n-C18:1) | (R)-3-hydroxy-cis-vacc-11-enoyl-[acyl-carrier protein] → H2O + Trans-3-cis-11-vacceoyl-[acyl-carrier protein] | cytosol | 4.2.1.61 | WP_016955019.1 or WP_016955864.1 or WP_016956413.1 | -
EAR181x: Enoyl-[acyl-carrier-protein] reductase (NADH) (n-C18:1) | H+ + NADH + Trans-3-cis-11-vacceoyl-[acyl-carrier protein] → NAD+ + Cis-octadec-11-enoyl-[acyl-carrier protein] (n-C18:1) | cytosol | 1.3.1.9 | - | -
AACPS1: Acyl-[acyl-carrier-protein] synthetase (n-C14:0) | Acyl carrier protein + ATP + Tetradecanoate (n-C14:0) → AMP + Myristoyl-ACP (n-C14:0ACP) + Diphosphate | cytosol | 6.2.1.20 | WP_016956926.1 | -
3OAS160: 3-oxoacyl-[acyl-carrier-protein] synthase (n-C16:0) | H+ + Malonyl-[acyl-carrier protein] + Myristoyl-ACP (n-C14:0ACP) → 3-Oxohexadecanoyl-[acyl-carrier protein] + Acyl carrier protein + CO2 | cytosol | 2.3.1.86 | WP_016955632.1 or WP_016956396.1 or WP_016956402.1 or WP_016956405.1 or WP_026016884.1 | -
3OAR160: 3-oxoacyl-[acyl-carrier-protein] reductase (n-C16:0) | 3-Oxohexadecanoyl-[acyl-carrier protein] + H+ + NADPH ⇌ R-3-hydroxypalmitoyl-[acyl-carrier protein] + NADP+ | cytosol | 2.3.1.86 | WP_016956757.1 or WP_016956844.1 | -
3HAD160: 3-hydroxyacyl-[acyl-carrier-protein] dehydratase (n-C16:0) | R-3-hydroxypalmitoyl-[acyl-carrier protein] → H2O + Trans-Hexadec-2-enoyl-[acyl-carrier protein] | cytosol | 4.2.1.59 | WP_016955019.1 or WP_016955864.1 or WP_016956413.1 | -
EAR160x: Enoyl-[acyl-carrier-protein] reductase (NADH) (n-C16:0) | H+ + NADH + Trans-Hexadec-2-enoyl-[acyl-carrier protein] → NAD+ + Palmitoyl-ACP (n-C16:0ACP) | cytosol | 1.3.1.9 | - | -
3OAS180: 3-oxoacyl-[acyl-carrier-protein] synthase (n-C18:0) | H+ + Malonyl-[acyl-carrier protein] + Palmitoyl-ACP (n-C16:0ACP) → 3-Oxooctadecanoyl-[acyl-carrier protein] + Acyl carrier protein + CO2 | cytosol | 2.3.1.41 | WP_016955632.1 or WP_016956396.1 or WP_016956402.1 or WP_016956405.1 or WP_026016884.1 | -
3OAR180: 3-oxoacyl-[acyl-carrier-protein] reductase (n-C18:0) | 3-Oxooctadecanoyl-[acyl-carrier protein] + H+ + NADPH ⇌ (R)-3-Hydroxyoctadecanoyl-[acyl-carrier protein] + NADP+ | cytosol | 1.1.1.100 | WP_016956757.1 or WP_016956844.1 | -
3HAD180: 3-hydroxyacyl-[acyl-carrier-protein] dehydratase (n-C18:0) | (R)-3-Hydroxyoctadecanoyl-[acyl-carrier protein] → H2O + Trans-octadec-2-enoyl-[acyl-carrier protein] | cytosol | 4.2.1.61 | WP_016955019.1 or WP_016955864.1 or WP_016956413.1 | -
EAR180x: Enoyl-[acyl-carrier-protein] reductase (NADH) (n-C18:0) | H+ + NADH + Trans-octadec-2-enoyl-[acyl-carrier protein] → NAD+ + Octadecanoyl-ACP (n-C18:0ACP) | cytosol | 1.3.1.9 | - | -
AACPS2: Acyl-[acyl-carrier-protein] synthetase  (n-C14:1) | Acyl carrier protein + ATP + Tetradecenoate (n-C14:1) → AMP + Diphosphate + Cis-tetradec-7-enoyl-[acyl-carrier protein] (n-C14:1) | cytosol | 6.2.1.20 | WP_016956926.1 | -
FA141ACPHi: Fatty-acyl-ACP hydrolase | H2O + Cis-tetradec-7-enoyl-[acyl-carrier protein] (n-C14:1) → Acyl carrier protein + H+ + Tetradecenoate (n-C14:1) | cytosol | 3.1.2.14 | WP_026016943.1 | -
AACPS3: Acyl-[acyl-carrier-protein] synthetase  (n-C16:0) | Acyl carrier protein + ATP + Hexadecanoate (n-C16:0) → AMP + Palmitoyl-ACP (n-C16:0ACP) + Diphosphate | cytosol | 6.2.1.20 | WP_016956926.1 | -
FA160ACPHi: Fatty-acyl-ACP hydrolase | H2O + Palmitoyl-ACP (n-C16:0ACP) → Acyl carrier protein + H+ + Hexadecanoate (n-C16:0) | cytosol | 3.1.2.14 | WP_026016943.1 | -
AACPS4: Acyl-[acyl-carrier-protein] synthetase  (n-C16:1) | Acyl carrier protein + ATP + Hexadecenoate (n-C16:1) → AMP + Cis-hexadec-9-enoyl-[acyl-carrier protein] (n-C16:1) + Diphosphate | cytosol | - | WP_016956926.1 | -
FA161ACPHi: Fatty-acyl-ACP hydrolase | H2O + Cis-hexadec-9-enoyl-[acyl-carrier protein] (n-C16:1) → Acyl carrier protein + H+ + Hexadecenoate (n-C16:1) | cytosol | 3.1.2.14 | WP_026016943.1 | -
AACPS5: Acyl-[acyl-carrier-protein] synthetase  (n-C18:1) | Acyl carrier protein + ATP + Octadecenoate (n-C18:1) → AMP + Cis-octadec-11-enoyl-[acyl-carrier protein] (n-C18:1) + Diphosphate | cytosol | - | WP_016956926.1 | -
AACPS6: Acyl-[acyl-carrier-protein] synthetase  (n-C18:0) | Acyl carrier protein + ATP + Octadecanoate (n-C18:0) → AMP + Octadecanoyl-ACP (n-C18:0ACP) + Diphosphate | cytosol | 6.2.1.20 | WP_016956926.1 | -
AACPS7: Acyl-[acyl-carrier-protein] synthetase  (n-C12:0) | Acyl carrier protein + ATP + Dodecanoate (n-C12:0) → AMP + Dodecanoyl-ACP (n-C12:0ACP) + Diphosphate | cytosol | 6.2.1. | WP_016956926.1 | -
3OAS140: 3-oxoacyl-[acyl-carrier-protein] synthase (n-C14:0) | Dodecanoyl-ACP (n-C12:0ACP) + H+ + Malonyl-[acyl-carrier protein] → 3-Oxotetradecanoyl-[acyl-carrier protein] + Acyl carrier protein + CO2 | cytosol | 2.3.1.86 | WP_016955632.1 or WP_016956396.1 or WP_016956402.1 or WP_016956405.1 or WP_026016884.1 | -
3OAR140: 3-oxoacyl-[acyl-carrier-protein] reductase (n-C14:0) | 3-Oxotetradecanoyl-[acyl-carrier protein] + H+ + NADPH ⇌ (R)-3-Hydroxytetradecanoyl-[acyl-carrier protein] + NADP+ | cytosol | 2.3.1.86 | WP_016956757.1 or WP_016956844.1 | -
3HAD140: 3-hydroxyacyl-[acyl-carrier-protein] dehydratase (n-C14:0) | (R)-3-Hydroxytetradecanoyl-[acyl-carrier protein] → H2O + Trans-Tetradec-2-enoyl-[acyl-carrier protein] | cytosol | 4.2.1.59 | WP_016955019.1 or WP_016955864.1 or WP_016956413.1 | -
EAR140x: Enoyl-[acyl-carrier-protein] reductase (NADH) (n-C14:0) | H+ + NADH + Trans-Tetradec-2-enoyl-[acyl-carrier protein] → Myristoyl-ACP (n-C14:0ACP) + NAD+ | cytosol | 2.3.1.- | - | -
FA140ACPHi: Fatty-acyl-ACP hydrolase | H2O + Myristoyl-ACP (n-C14:0ACP) → Acyl carrier protein + H+ + Tetradecanoate (n-C14:0) | cytosol | 3.1.2.14 | WP_026016943.1 | -
AACPS8: Acyl-[acyl-carrier-protein] synthetase  (n-C10:0) | Acyl carrier protein + ATP + Decanoate (n-C10:0) → AMP + Decanoyl-ACP (n-C10:0ACP) + Diphosphate | cytosol | 6.2.1.20 | WP_016956926.1 | -
3OAS120: 3-oxoacyl-[acyl-carrier-protein] synthase (n-C12:0) | Decanoyl-ACP (n-C10:0ACP) + H+ + Malonyl-[acyl-carrier protein] → 3-Oxododecanoyl-[acyl-carrier protein] + Acyl carrier protein + CO2 | cytosol | 2.3.1.86 | WP_016955632.1 or WP_016956396.1 or WP_016956402.1 or WP_016956405.1 or WP_026016884.1 | -
3OAR120: 3-oxoacyl-[acyl-carrier-protein] reductase (n-C12:0) | 3-Oxododecanoyl-[acyl-carrier protein] + H+ + NADPH ⇌ (R)-3-Hydroxydodecanoyl-[acyl-carrier protein] + NADP+ | cytosol | 2.3.1.86 | WP_016956757.1 or WP_016956844.1 | -
3HAD120: 3-hydroxyacyl-[acyl-carrier-protein] dehydratase (n-C12:0) | (R)-3-Hydroxydodecanoyl-[acyl-carrier protein] → H2O + Trans-Dodec-2-enoyl-[acyl-carrier protein] | cytosol | 4.2.1.59 | WP_016955019.1 or WP_016955864.1 or WP_016956413.1 | -
EAR120y: Enoyl-[acyl-carrier-protein] reductase (NADPH) (n-C12:0) | H+ + NADPH + Trans-Dodec-2-enoyl-[acyl-carrier protein] → Dodecanoyl-ACP (n-C12:0ACP) + NADP+ | cytosol | 2.3.1.86 | - | -
FA120ACPHi: Fatty-acyl-ACP hydrolase | Dodecanoyl-ACP (n-C12:0ACP) + H2O → Acyl carrier protein + Dodecanoate (n-C12:0) + H+ | cytosol | 3.1.2.21 | WP_026016943.1 | -
AACPS9: Acyl-[acyl-carrier-protein] synthetase  (n-C8:0) | Acyl carrier protein + ATP + Octanoate (n-C8:0) → AMP + Octanoyl-ACP (n-C8:0ACP) + Diphosphate | cytosol | 6.2.1. | WP_016956926.1 | -
FA80ACPHi: Fatty-acyl-ACP hydrolase | H2O + Octanoyl-ACP (n-C8:0ACP) → Acyl carrier protein + H+ + Octanoate (n-C8:0) | cytosol | 3.1.2.21 | WP_026016943.1 | -
FA100ACPHi: Fatty-acyl-ACP hydrolase | Decanoyl-ACP (n-C10:0ACP) + H2O → Acyl carrier protein + Decanoate (n-C10:0) + H+ | cytosol | 3.1.2.21 | WP_026016943.1 | -
ALAALAr: D-alanine-D-alanine ligase (reversible) | 2 D-Alanine + ATP ⇌ ADP + D-Alanyl-D-alanine + H+ + Phosphate | cytosol | 6.3.2.4 | WP_016957113.1 | -
UGMDDS: UDP-N-acetylmuramoyl-L-alanyl-D-glutamyl-meso-2,6-diaminopimeloyl-D-alanyl-D-alanine synthetase | D-Alanyl-D-alanine + ATP + UDP-N-acetylmuramoyl-L-alanyl-D-gamma-glutamyl-meso-2,6-diaminopimelate → ADP + H+ + Phosphate + UDP-N-acetylmuramoyl-L-alanyl-D-glutamyl-meso-2,6-diaminopimeloyl-D-alanyl-D-alanine | cytosol | 6.3.2.10 | WP_016957108.1 | -
PAPPT3: Phospho-N-acetylmuramoyl-pentapeptide-transferase (meso-2,6-diaminopimelate) | Undecaprenyl phosphate + UDP-N-acetylmuramoyl-L-alanyl-D-glutamyl-meso-2,6-diaminopimeloyl-D-alanyl-D-alanine → Undecaprenyl-diphospho-N-acetylmuramoyl-L-alanyl-D-glutamyl-meso-2,6-diaminopimeloyl-D-alanyl-D-alanine + UMP | cytosol | 2.7.8.13 | WP_016957109.1 | -
UAGPT3: UDP-N-acetylglucosamine-N-acetylmuramyl-(pentapeptide)pyrophosphoryl-undecaprenol N-acetylglucosamine transferase | UDP-N-acetyl-D-glucosamine + Undecaprenyl-diphospho-N-acetylmuramoyl-L-alanyl-D-glutamyl-meso-2,6-diaminopimeloyl-D-alanyl-D-alanine → H+ + Undecaprenyl-diphospho-N-acetylmuramoyl-(N-acetylglucosamine)-L-ala-D-glu-meso-2,6-diaminopimeloyl-D-ala-D-ala + UDP | cytosol | 2.4.1.227 | WP_016957111.1 | -
ETHAAL: Ethanolamine ammonia-lyase | Ethanolamine → Acetaldehyde + Ammonium | cytosol | 4.3.1.7 | - | -
FACOAL100t2pp: Fatty-acid-CoA ligase (decanoate transport via vectoral Co-A coupling) | ATP [cytosol] + CoA [cytosol] + Decanoate (n-C10:0) [periplasm] + H+ [periplasm] → AMP [cytosol] + Decanoyl-CoA (n-C10:0CoA) [cytosol] + H+ [cytosol] + Diphosphate [cytosol] | several | - | WP_016955886.1 | -
FACOAE100: Fatty-acid-CoA thioesterase (decanoate) | Decanoyl-CoA (n-C10:0CoA) + H2O → CoA + Decanoate (n-C10:0) + H+ | cytosol | 3.1.2.2 | WP_016955158.1 | -
FACOAL120t2pp: Fatty-acid-CoA ligase (dodecanoate transport via vectoral Co-A coupling) | ATP [cytosol] + CoA [cytosol] + Dodecanoate (n-C12:0) [periplasm] + H+ [periplasm] → AMP [cytosol] + Dodecanoyl-CoA (n-C12:0CoA) [cytosol] + H+ [cytosol] + Diphosphate [cytosol] | several | - | WP_016955886.1 | -
FACOAE120: Fatty-acid-CoA thioesterase (dodecanoate) | Dodecanoyl-CoA (n-C12:0CoA) + H2O → CoA + Dodecanoate (n-C12:0) + H+ | cytosol | 3.1.2.2 | WP_016955158.1 | -
FACOAL140t2pp: Fatty-acid-CoA ligase (tetradecanoate transport via vectoral Co-A coupling) | ATP [cytosol] + CoA [cytosol] + H+ [periplasm] + Tetradecanoate (n-C14:0) [periplasm] → AMP [cytosol] + H+ [cytosol] + Diphosphate [cytosol] + Tetradecanoyl-CoA (n-C14:0CoA) [cytosol] | several | - | WP_016955886.1 | -
FACOAE140: Fatty-acid-CoA thioesterase (tetradecanoate) | H2O + Tetradecanoyl-CoA (n-C14:0CoA) → CoA + H+ + Tetradecanoate (n-C14:0) | cytosol | 3.1.2.2 | WP_016955158.1 or WP_016955655.1 | -
FACOAL141t2pp: Fatty-acid-CoA ligase (tetradecenoate transport via vectoral Co-A coupling) | ATP [cytosol] + CoA [cytosol] + H+ [periplasm] + Tetradecenoate (n-C14:1) [periplasm] → AMP [cytosol] + H+ [cytosol] + Diphosphate [cytosol] + Tetradecenoyl-CoA (n-C14:1CoA) [cytosol] | several | - | WP_016955886.1 | -
FACOAE141: Fatty-acid-CoA thioesterase (tetradecenoate) | H2O + Tetradecenoyl-CoA (n-C14:1CoA) → CoA + H+ + Tetradecenoate (n-C14:1) | cytosol | - | WP_016955158.1 | -
FACOAL160t2pp: Fatty-acid-CoA ligase (hexadecanoate transport via vectoral Co-A coupling) | ATP [cytosol] + CoA [cytosol] + H+ [periplasm] + Hexadecanoate (n-C16:0) [periplasm] → AMP [cytosol] + H+ [cytosol] + Palmitoyl-CoA (n-C16:0CoA) [cytosol] + Diphosphate [cytosol] | several | - | WP_016955886.1 | -
FACOAE160: Fatty-acid-CoA thioesterase (hexadecanoate) | H2O + Palmitoyl-CoA (n-C16:0CoA) → CoA + H+ + Hexadecanoate (n-C16:0) | cytosol | 3.1.2.22 | WP_016955158.1 or WP_016955655.1 | -
FACOAL161t2pp: Fatty-acid-CoA ligase (hexadecenoate transport via vectoral Co-A coupling) | ATP [cytosol] + CoA [cytosol] + H+ [periplasm] + Hexadecenoate (n-C16:1) [periplasm] → AMP [cytosol] + H+ [cytosol] + Hexadecenoyl-CoA (n-C16:1CoA) [cytosol] + Diphosphate [cytosol] | several | - | WP_016955886.1 | -
FACOAE161: Fatty-acid-CoA thioesterase (hexadecenoate) | H2O + Hexadecenoyl-CoA (n-C16:1CoA) → CoA + H+ + Hexadecenoate (n-C16:1) | cytosol | - | WP_016955158.1 or WP_016955655.1 | -
FACOAL180t2pp: Fatty-acid-CoA ligase (octadecanoate transport via vectoral Co-A coupling) | ATP [cytosol] + CoA [cytosol] + H+ [periplasm] + Octadecanoate (n-C18:0) [periplasm] → AMP [cytosol] + H+ [cytosol] + Diphosphate [cytosol] + Stearoyl-CoA (n-C18:0CoA) [cytosol] | several | - | WP_016955886.1 | -
FACOAE180: Fatty-acid-CoA thioesterase (octadecanoate) | H2O + Stearoyl-CoA (n-C18:0CoA) → CoA + H+ + Octadecanoate (n-C18:0) | cytosol | 3.1.2.2 | WP_016955158.1 | -
FACOAL181t2pp: Fatty-acid-CoA ligase (octadecenoate transport via vectoral Co-A coupling) | ATP [cytosol] + CoA [cytosol] + H+ [periplasm] + Octadecenoate (n-C18:1) [periplasm] → AMP [cytosol] + H+ [cytosol] + Octadecenoyl-CoA (n-C18:1CoA) [cytosol] + Diphosphate [cytosol] | several | - | WP_016955886.1 | -
FACOAE181: Fatty-acid-CoA thioesterase (octadecenoate) | H2O + Octadecenoyl-CoA (n-C18:1CoA) → CoA + H+ + Octadecenoate (n-C18:1) | cytosol | - | WP_016955158.1 | -
FACOAL60t2pp: Fatty-acid-CoA ligase (hexanoate transport via vectoral Co-A coupling) | ATP [cytosol] + CoA [cytosol] + H+ [periplasm] + Hexanoate (n-C6:0) [periplasm] → AMP [cytosol] + H+ [cytosol] + Hexanoyl-CoA (n-C6:0CoA) [cytosol] + Diphosphate [cytosol] | several | - | WP_016955886.1 | -
FACOAE60: Fatty-acid-CoA thioesterase (hexanoate) | H2O + Hexanoyl-CoA (n-C6:0CoA) → CoA + H+ + Hexanoate (n-C6:0) | cytosol | - | WP_016955158.1 | -
FACOAL80t2pp: Fatty-acid-CoA ligase (octanoate transport via vectoral Co-A coupling) | ATP [cytosol] + CoA [cytosol] + H+ [periplasm] + Octanoate (n-C8:0) [periplasm] → AMP [cytosol] + H+ [cytosol] + Octanoyl-CoA (n-C8:0CoA) [cytosol] + Diphosphate [cytosol] | several | - | WP_016955886.1 | -
FACOAE80: Fatty-acid-CoA thioesterase (octanoate) | H2O + Octanoyl-CoA (n-C8:0CoA) → CoA + H+ + Octanoate (n-C8:0) | cytosol | - | WP_016955158.1 | -
G1PACT: Glucosamine-1-phosphate N-acetyltransferase | Acetyl-CoA + D-Glucosamine 1-phosphate → N-Acetyl-D-glucosamine 1-phosphate + CoA + H+ | cytosol | 2.3.1.157 | WP_016954173.1 or WP_016954694.1 | -
UAGDP: UDP-N-acetylglucosamine diphosphorylase | N-Acetyl-D-glucosamine 1-phosphate + H+ + UTP → Diphosphate + UDP-N-acetyl-D-glucosamine | cytosol | 2.7.7.23 | WP_016954173.1 or WP_016954694.1 | -
UAGCVT: UDP-N-acetylglucosamine 1-carboxyvinyltransferase | Phosphoenolpyruvate + UDP-N-acetyl-D-glucosamine → Phosphate + UDP-N-acetyl-3-O-(1-carboxyvinyl)-D-glucosamine | cytosol | 2.5.1.7 | WP_016954479.1 | -
UAPGR: UDP-N-acetylenolpyruvoylglucosamine reductase | H+ + NADPH + UDP-N-acetyl-3-O-(1-carboxyvinyl)-D-glucosamine → NADP+ + UDP-N-acetylmuramate | cytosol | 1.3.1.98 | WP_082196095.1 | -
UAMAS: UDP-N-acetylmuramoyl-L-alanine synthetase | L-Alanine + ATP + UDP-N-acetylmuramate → ADP + H+ + Phosphate + UDP-N-acetylmuramoyl-L-alanine | cytosol | 6.3.2.8 | WP_016957112.1 | -
UAMAGS: UDP-N-acetylmuramoyl-L-alanyl-D-glutamate synthetase | ATP + D-Glutamate + UDP-N-acetylmuramoyl-L-alanine → ADP + H+ + Phosphate + UDP-N-acetylmuramoyl-L-alanyl-D-glutamate | cytosol | 6.3.2.9 | WP_016955637.1 | -
UAAGDS: UDP-N-acetylmuramoyl-L-alanyl-D-glutamyl-meso-2,6-diaminopimelate synthetase | Meso-2,6-Diaminoheptanedioate + ATP + UDP-N-acetylmuramoyl-L-alanyl-D-glutamate → ADP + H+ + Phosphate + UDP-N-acetylmuramoyl-L-alanyl-D-gamma-glutamyl-meso-2,6-diaminopimelate | cytosol | 6.3.2.13 | WP_016957107.1 | -
G1PCTYT: Alpha-D-glucose cytidylyltransferase | CTP + D-Glucose 1-phosphate + H+ ⇌ Diphosphate + CDP-glucose | cytosol | 2.7.7.33 | - | -
CDPGLC46DH: CDP glucose 4 6 dehydratase | CDP-glucose → H2O + CDP-4-dehydro-6-deoxy-D-glucose | cytosol | 4.2.1.45 | - | -
CDP4D6DGLCRx: CDP 4 dehydro 6 deoxyglucose reductase | H+ + NADH + CDP-4-dehydro-6-deoxy-D-glucose → H2O + NAD+ + CDP-4-dehydro-3-6-dideoxy-D-glucose | cytosol | - | - | -
CDPABEQS: CDP abequose synthase | H+ + NADH + CDP-4-dehydro-3-6-dideoxy-D-glucose → NAD+ + CDP-abequose | cytosol | - | - | -
UDCPAT: Abequosyl transferase | CDP-abequose + Undecaprenyl diphosphate galactose-rhamnose-mannose → CDP + H+ + Undecaprenyl diphosphate galactose-rhamnose-mannose-abequose | cytosol | - | - | -
OACT: O-antigen Acetyl-Transferase | Acetyl-CoA + Undecaprenyl diphosphate galactose-rhamnose-mannose-abequose → CoA + Undecaprenyl diphosphate galactose-rhamnose-mannose-abequose-acetyl | cytosol | - | - | -
G1PTT: Glucose-1-phosphate thymidylyltransferase | DTTP + D-Glucose 1-phosphate + H+ → DTDPglucose + Diphosphate | cytosol | 2.7.7.24 | WP_016954457.1 | -
TDPGDH: DTDPglucose 4,6-dehydratase | DTDPglucose → DTDP-4-dehydro-6-deoxy-D-glucose + H2O | cytosol | 4.2.1.46 | WP_016954458.1 or WP_016957272.1 | -
TDPDRE: DTDP-4-dehydrorhamnose 3,5-epimerase | DTDP-4-dehydro-6-deoxy-D-glucose → DTDP-4-dehydro-6-deoxy-L-mannose | cytosol | 5.1.3.13 | - | -
TDPDRR: DTDP-4-dehydrorhamnose reductase | DTDP-4-dehydro-6-deoxy-L-mannose + H+ + NADPH → DTDP-L-rhamnose + NADP+ | cytosol | 1.1.1.133 | - | -
UDCPRT: Rhamnosyl transferase | DTDP-L-rhamnose + Undecaprenyl diphosphate galactose → DTDP + H+ + Undecaprenyl diphosphate galactose-rhamnose | cytosol | - | - | -
UDCPMT: Mannosyl transferase | GDP-D-mannose + Undecaprenyl diphosphate galactose-rhamnose → GDP + H+ + Undecaprenyl diphosphate galactose-rhamnose-mannose | cytosol | - | - | -
GALUi: UTP-glucose-1-phosphate uridylyltransferase (irreversible) | D-Glucose 1-phosphate + H+ + UTP → Diphosphate + UDPglucose | cytosol | 2.7.7.9 | WP_016954437.1 | -
UDPGD: UDPglucose 6-dehydrogenase | H2O + 2 NAD+ + UDPglucose → 3 H+ + 2 NADH + UDP-D-glucuronate | cytosol | 1.1.1.22 | WP_016956772.1 or WP_016957918.1 | -
GF6PTA: Glutamine-fructose-6-phosphate transaminase | D-Fructose 6-phosphate + L-Glutamine → D-Glucosamine 6-phosphate + L-Glutamate | cytosol | 2.6.1.16 | WP_016954644.1 or WP_016956427.1 or WP_016956707.1 | -
PGAMT: Phosphoglucosamine mutase | D-Glucosamine 1-phosphate ⇌ D-Glucosamine 6-phosphate | cytosol | 5.4.2.10 | WP_016954018.1 or WP_016954099.1 or WP_016955038.1 | -
GLUR: Glutamate racemase | D-Glutamate ⇌ L-Glutamate | cytosol | 5.1.1.3 | - | -
MAN1PT2: Mannose-1-phosphate guanylyltransferase (GDP) | GDP + H+ + D-Mannose 1-phosphate → GDP-D-mannose + Phosphate | cytosol | 2.7.7.22 | WP_016956770.1 or WP_016957917.1 | -
GDPMNH: GDP-mannose mannosyl hydrolase | GDP-D-mannose + H2O → GDP + H+ + D-Mannose | cytosol | - | - | -
MI1PP: Myo-inositol 1-phosphatase | H2O + 1D-myo-Inositol 1-phosphate → Myo-Inositol + Phosphate | cytosol | 3.1.3.25 | WP_016955613.1 or WP_082196141.1 | -
PLIPA1: Phospholipase A (phosphatidylglycerol) | H2O + 0.02 Phosphatidylglycerol (Ecoli) → H+ + 0.36 Hexadecanoate (n-C16:0) + 0.07 Hexadecenoate (n-C16:1) + 0.5 Octadecenoate (n-C18:1) + 0.02 Tetradecanoate (n-C14:0) + 0.05 Tetradecenoate (n-C14:1) + 0.02 Acyl-glycerophosphoglycerol (E.coli) | cytosol | - | WP_016956796.1 | -
LPLIPA1: Lysophospholipase L (acyl-glycerophosphoglycerol) | H2O + 0.02 Acyl-glycerophosphoglycerol (E.coli) → Glycerophosphoglycerol + H+ + 0.36 Hexadecanoate (n-C16:0) + 0.07 Hexadecenoate (n-C16:1) + 0.5 Octadecenoate (n-C18:1) + 0.02 Tetradecanoate (n-C14:0) + 0.05 Tetradecenoate (n-C14:1) | cytosol | - | WP_016956142.1 | -
PLIPA2: Phosphlipase A (phosphatidylethanolamine) | H2O + 0.02 Phosphatidylethanolamine (ecoli) → H+ + 0.36 Hexadecanoate (n-C16:0) + 0.07 Hexadecenoate (n-C16:1) + 0.5 Octadecenoate (n-C18:1) + 0.02 Tetradecanoate (n-C14:0) + 0.05 Tetradecenoate (n-C14:1) + 0.02 Acyl-glycerophosphoethanolamine (E.coli) | cytosol | - | WP_016956796.1 | -
LPLIPA2: Lysophospholipase L (acyl-glycerophosphoethanolamine) | H2O + 0.02 Acyl-glycerophosphoethanolamine (E.coli) → Sn-Glycero-3-phosphoethanolamine + H+ + 0.36 Hexadecanoate (n-C16:0) + 0.07 Hexadecenoate (n-C16:1) + 0.5 Octadecenoate (n-C18:1) + 0.02 Tetradecanoate (n-C14:0) + 0.05 Tetradecenoate (n-C14:1) | cytosol | - | WP_016956142.1 | -
UDCPDP: Undecaprenyl-diphosphatase | H2O + Undecaprenyl diphosphate → H+ + Phosphate + Undecaprenyl phosphate | cytosol | - | WP_016954185.1 | -
UDCPGT: Undecaprenol-phosphate galactosephosphotransferase | 2 H+ + Undecaprenyl phosphate + UDPgalactose → UMP + Undecaprenyl diphosphate galactose | cytosol | - | - | -
UDCPDPex: Undecaprenyl-diphosphatase (periplasm) | H2O + Undecaprenyl diphosphate → H+ + Phosphate + Undecaprenyl phosphate | extracellular space | - | WP_016954185.1 | -

Genes: WP_016955019.1, WP_016955864.1, WP_016956413.1, WP_016956757.1, WP_016956844.1, WP_016955632.1, WP_016956396.1, WP_016956402.1, WP_016956405.1, WP_026016884.1, WP_016956926.1, WP_016957113.1, WP_026016943.1, WP_016955158.1, WP_016955655.1, WP_016955886.1, WP_016954173.1, WP_016954694.1, WP_016954457.1, WP_016954437.1, WP_016954644.1, WP_016956427.1, WP_016956707.1, WP_016956142.1, WP_016956770.1, WP_016957917.1, WP_016955613.1, WP_082196141.1, WP_016957109.1, WP_016954018.1, WP_016954099.1, WP_016955038.1, WP_016956796.1, WP_016954458.1, WP_016957272.1, WP_016957107.1, WP_016954479.1, WP_016957111.1, WP_016955637.1, WP_016957112.1, WP_082196095.1, WP_016954185.1, WP_016956772.1, WP_016957918.1, WP_016957108.1